Organism: Mus musculus (translated from human by orthology)

Regulation collected from pathway and interaction resources:
- Foxp3 (Forkhead box protein P3) regulates transcription of [this gene product] [HTRIdb; PMID 20554955]
- Transcription factors without a cited paper, each induces transcription of [this gene product]: Pdx1 [TFactS]
- Binding partners, no direction known: A2m [HINT, HPRD; PMID 6153632, 6191979, 80233]; Serpina1a [HPRD, SPIKE; PMID 1079736, 6153632, 6191979, 16321984]; Serpina1b [HPRD, SPIKE; PMID 1079736, 6153632, 6191979, 16321984]; Serpina1c [HPRD, SPIKE; PMID 1079736, 6153632, 6191979, 16321984]; Serpina1d [HPRD, SPIKE; PMID 1079736, 6153632, 6191979, 16321984]; Serpina1e [HPRD, SPIKE; PMID 1079736, 6153632, 6191979, 16321984]

Target: Cela1
Identifier: Q91X79
Protein name: Chymotrypsin-like elastase family member 1